Phosphonate and phosphinate metabolism - Stutzerimonas chloritidismutans
KEGG pathway pchl00440
Organism: Stutzerimonas chloritidismutans (Prokaryotes > Bacteria > other Gammaproteobacteria > Stutzerimonas)
Projected from a reference pathway through KEGG orthologs, so not all of it need apply to this organism.
Only part of this genome's gene assignments is listed here.
Class: Metabolism > Metabolism of other amino acids

[Reactions]
* Methylphosphonate => alpha-D-Ribose 1-methylphosphonate 5-triphosphate. ATP + Methylphosphonate <=> alpha-D-Ribose 1-methylphosphonate 5-triphosphate + Adenine (R10185, EC 2.7.8.37). Catalysed by alpha-D-ribose 1-methylphosphonate 5-triphosphate synthase subunit PhnL: phnL (LLJ08_00440); alpha-D-ribose 1-methylphosphonate 5-triphosphate synthase subunit PhnH: phnH (LLJ08_00460); alpha-D-ribose 1-methylphosphonate 5-triphosphate synthase subunit PhnG: phnG (LLJ08_00465).
* alpha-D-Ribose 1,2-cyclic phosphate 5-phosphate => D-Ribose 1,5-bisphosphate. alpha-D-Ribose 1,2-cyclic phosphate 5-phosphate + H2O <=> D-Ribose 1,5-bisphosphate (R10205, EC 3.1.4.55). Catalysed by phosphoribosyl 1,2-cyclic phosphate phosphodiesterase: phnP (LLJ08_00425).
